# Solute transport > carrier-mediated transport > MFS superfamily > DHA-1 family > metal chelator transporter (TCR)

Organism: Cenchrus purpureus
Source: MapMan bin assignment (PLAZA 5.0)

Genes assigned to this bin (9):
- GWHGAORA060161
- GWHGAORA011276
- GWHGAORA024756
- GWHGAORA011280
- GWHGAORA042899
- GWHGAORA060160
- GWHGAORA042890
- GWHGAORA028219
- GWHGAORA052943

Identifier: 24.2.2.2.2
Parent bin: Solute transport > carrier-mediated transport > MFS superfamily > DHA-1 family
